Peptidoglycan biosynthesis in Nonomuraea jiangxiensis

Class: Cell wall biogenesis. Proteins placed by automatic annotation (unreviewed entries).

Member: D-alanine--D-alanine ligase (EC 6.3.2.4). Genes: ddl (SAMN05421869_108162, A0A1G8Q898), ddl (SAMN05421869_113301, A0A1G8YL85), ddl (SAMN05421869_11495, A0A1G8ZKG4)
  2 D-alanine + ATP = D-alanyl-D-alanine + ADP + phosphate + H(+) [RHEA:11224]
Member: UDP-N-acetylmuramate dehydrogenase (EC 1.3.1.98). Genes: murB (SAMN05421869_106180, A0A1G8LRL0)
  UDP-N-acetyl-alpha-D-muramate + NADP(+) = UDP-N-acetyl-3-O-(1-carboxyvinyl)-alpha-D-glucosamine + NADPH + H(+) [RHEA:12248]
Member: glutamate racemase (EC 5.1.1.3). Genes: murI (SAMN05421869_111247, A0A1G8VA26)
  L-glutamate = D-glutamate [RHEA:12813]
Member: UDP-N-acetylmuramoyl-L-alanine--D-glutamate ligase (EC 6.3.2.9). Genes: murD (SAMN05421869_104169, A0A1G8HH16)
  UDP-N-acetyl-alpha-D-muramoyl-L-alanine + D-glutamate + ATP = UDP-N-acetyl-alpha-D-muramoyl-L-alanyl-D-glutamate + ADP + phosphate + H(+) [RHEA:16429]
Member: UDP-N-acetylglucosamine 1-carboxyvinyltransferase (EC 2.5.1.7). Genes: murA (SAMN05421869_104196, A0A1G8HJZ9), murA (SAMN05421869_12271, A0A1G9HDJ8)
  phosphoenolpyruvate + UDP-N-acetyl-alpha-D-glucosamine = UDP-N-acetyl-3-O-(1-carboxyvinyl)-alpha-D-glucosamine + phosphate [RHEA:18681]
Member: UDP-N-acetylmuramate--L-alanine ligase (EC 6.3.2.8). Genes: murC (SAMN05421869_104172, A0A1G8HH83)
  UDP-N-acetyl-alpha-D-muramate + L-alanine + ATP = UDP-N-acetyl-alpha-D-muramoyl-L-alanine + ADP + phosphate + H(+) [RHEA:23372]
Member: UDP-N-acetylmuramoyl-L-alanyl-D-glutamate--2,6-diaminopimelate ligase (EC 6.3.2.13). Genes: murE (SAMN05421869_104166, A0A1G8HGL8)
  UDP-N-acetyl-alpha-D-muramoyl-L-alanyl-D-glutamate + meso-2,6-diaminopimelate + ATP = UDP-N-acetyl-alpha-D-muramoyl-L-alanyl-gamma-D-glutamyl-meso-2,6-diaminopimelate + ADP + phosphate + H(+) [RHEA:23676]
Member: UDP-N-acetylmuramoyl-tripeptide--D-alanyl-D-alanine ligase (EC 6.3.2.10). Genes: murF (SAMN05421869_104167, A0A1G8HGW2), murF (SAMN05421869_108163, A0A1G8Q8L1)
  D-alanyl-D-alanine + UDP-N-acetyl-alpha-D-muramoyl-L-alanyl-gamma-D-glutamyl-meso-2,6-diaminopimelate + ATP = UDP-N-acetyl-alpha-D-muramoyl-L-alanyl-gamma-D-glutamyl-meso-2,6-diaminopimeloyl-D-alanyl-D-alanine + ADP + phosphate + H(+) [RHEA:28374]
Member: phospho-N-acetylmuramoyl-pentapeptide-transferase (EC 2.7.8.13). Genes: mraY (SAMN05421869_104168, A0A1G8HGQ8)
  UDP-N-acetyl-alpha-D-muramoyl-L-alanyl-gamma-D-glutamyl-meso-2,6-diaminopimeloyl-D-alanyl-D-alanine + di-trans,octa-cis-undecaprenyl phosphate = di-trans,octa-cis-undecaprenyl diphospho-N-acetyl-alpha-D-muramoyl-L-alanyl-D-glutamyl-meso-2,6-diaminopimeloyl-D-alanyl-D-alanine + UMP [RHEA:28386]
Member: undecaprenyldiphospho-muramoylpentapeptide beta-N-acetylglucosaminyltransferase (EC 2.4.1.227). Genes: murG (SAMN05421869_104171, A0A1G8HHG5), murG (SAMN05421869_105290, A0A1G8K5I0)
  di-trans,octa-cis-undecaprenyl diphospho-N-acetyl-alpha-D-muramoyl-L-alanyl-D-glutamyl-meso-2,6-diaminopimeloyl-D-alanyl-D-alanine + UDP-N-acetyl-alpha-D-glucosamine = di-trans,octa-cis-undecaprenyl diphospho-[N-acetyl-alpha-D-glucosaminyl-(1->4)]-N-acetyl-alpha-D-muramoyl-L-alanyl-D-glutamyl-meso-2,6-diaminopimeloyl-D-alanyl-D-alanine + UDP + H(+) [RHEA:31227]
Member: lipid II isoglutaminyl synthase (glutamine-hydrolyzing) (EC 6.3.5.13); glutaminase (EC 3.5.1.2). Genes: gatD (SAMN05421869_10642, A0A1G8LAL4)
  beta-D-GlcNAc-(1->4)-Mur2Ac(oyl-L-Ala-gamma-D-Glu-L-Lys-D-Ala-D-Ala)-di-trans,octa-cis-undecaprenyl diphosphate + L-glutamine + ATP + H2O = beta-D-GlcNAc-(1->4)-Mur2Ac(oyl-L-Ala-D-isoglutaminyl-L-Lys-D-Ala-D-Ala)-di-trans,octa-cis-undecaprenyl diphosphate + L-glutamate + ADP + phosphate + H(+) [RHEA:57928]
  L-glutamine + H2O = L-glutamate + NH4(+) [RHEA:15889]
Member: lipid II isoglutaminyl synthase (glutamine-hydrolyzing) (EC 6.3.5.13). Genes: murT (SAMN05421869_10643, A0A1G8LAL9)
  beta-D-GlcNAc-(1->4)-Mur2Ac(oyl-L-Ala-gamma-D-Glu-L-Lys-D-Ala-D-Ala)-di-trans,octa-cis-undecaprenyl diphosphate + L-glutamine + ATP + H2O = beta-D-GlcNAc-(1->4)-Mur2Ac(oyl-L-Ala-D-isoglutaminyl-L-Lys-D-Ala-D-Ala)-di-trans,octa-cis-undecaprenyl diphosphate + L-glutamate + ADP + phosphate + H(+) [RHEA:57928]
  beta-D-GlcNAc-(1->4)-Mur2Ac(oyl-L-Ala-gamma-D-Glu-L-Lys-D-Ala-D-Ala)-di-trans,octa-cis-undecaprenyl diphosphate + ATP = beta-D-GlcNAc-(1->4)-Mur2Ac(oyl-L-Ala-gamma-D-O-P-Glu-L-Lys-D-Ala-D-Ala)-di-trans,octa-cis-undecaprenyl diphosphate + ADP [RHEA:59488]
  beta-D-GlcNAc-(1->4)-Mur2Ac(oyl-L-Ala-gamma-D-O-P-Glu-L-Lys-D-Ala-D-Ala)-di-trans,octa-cis-undecaprenyl diphosphate + NH4(+) = beta-D-GlcNAc-(1->4)-Mur2Ac(oyl-L-Ala-D-isoglutaminyl-L-Lys-D-Ala-D-Ala)-di-trans,octa-cis-undecaprenyl diphosphate + phosphate + H(+) [RHEA:57932]
Other members. Genes: SAMN05421869_101359 (A0A1G7ZA71), SAMN05421869_103155 (A0A1G8EZN5), SAMN05421869_103469 (A0A1G8FYI1), SAMN05421869_10412 (A0A1G8H0H7), SAMN05421869_104102 (A0A1G8H9K3), SAMN05421869_105104 (A0A1G8JJS3), murJ (SAMN05421869_113293, A0A1G8YJC6), SAMN05421869_116178 (A0A1G9CIM4), SAMN05421869_133103 (A0A1G9PCI9)
